Protein biosynthesis > ribosome biogenesis > large ribosomal subunit (LSU) > LSU processome > pre-60S ribosomal subunit nuclear assembly > regulatory GTPase (NUG1/NSN1)
Asparagus officinalis, MapMan bin assignment (PLAZA 5.0)

Identifier: 17.1.2.2.1.9
Parent bin: Protein biosynthesis > ribosome biogenesis > large ribosomal subunit (LSU) > LSU processome > pre-60S ribosomal subunit nuclear assembly

Genes assigned to this bin (1):
- evm.TU.AsparagusV1_04.135.V1.1
